One subsystem of EMBL GEMs Sagittula stellata E 37, a genome-scale metabolic model of Sagittula stellata E 37: 6 reactions and 5 genes.
The model file names no subsystems; reactions are grouped by the subsystem or pathway that their identifiers have in BiGG, VMH, KEGG or MetaCyc, so a group may be only a fragment of its pathway.

- H2O + 3'-AMP -> Adenosine + Phosphate in the cytosol. 3  nucleotidase  3  AMP (EC 3.1.3.6), encoded by WP_005860532.1.
- H2O + 3'-UMP -> Phosphate + Uridine in the cytosol. 3  nucleotidase  3  UMP (EC 3.1.3.6), encoded by WP_005860532.1.
- H2O + 3'-cmp -> Cytidine + Phosphate in the cytosol. 3  nucleotidase  3  cMP (EC 3.1.3.6), encoded by WP_005860532.1.
- H2O + 3'-GMP -> Guanosine + Phosphate in the cytosol. 3  nucleotidase  guanosine 3  phosphate (EC 3.1.3.6), encoded by WP_005860532.1.
- ATP + N2-Formyl-N1-(5-phospho-D-ribosyl)glycinamide + L-Glutamine + H2O -> ADP + 2-(Formamido)-N1-(5-phospho-D-ribosyl)acetamidine + L-Glutamate + 2 H+ + Phosphate in the cytosol. Phosphoribosylformylglycinamidine synthase (EC 6.3.5.3), encoded by WP_005855764.1 and WP_005860883.1 and WP_040604821.1.
- 2 H2O + O2 + Urate -> Allantoin + CO2 + Hydrogen peroxide in the cytosol. Uricase (EC 1.7.3.3), encoded by WP_005860061.1.

Subsystem: Nucleotides and nucleic acids